XMP biosynthesis via de novo pathway in Thermochaetoides thermophila DSM 1495

Class: Purine metabolism. Proteins placed by automatic annotation (unreviewed entries).

Sub-pathway: XMP from IMP
Step 1 of 1: IMP dehydrogenase (EC 1.1.1.205). Genes: CTHT_0060430 (G0SF13)
  IMP + NAD(+) + H2O = XMP + NADH + H(+) [RHEA:11708]
